Peptidoglycan recycling in Methylobacterium nonmethylotrophicum

Class: Cell wall biogenesis. Proteins placed by automatic annotation (unreviewed entries).

Member: anhydro-N-acetylmuramic acid kinase (EC 2.7.1.170). Genes: anmK (EU555_06120, A0A4Z0NUZ8)
  1,6-anhydro-N-acetyl-beta-muramate + ATP + H2O = N-acetyl-D-muramate 6-phosphate + ADP + H(+) [RHEA:24952]
